Phytohormone action
Citrus clementina, MapMan bin assignment (PLAZA 5.0)

Identifier: 11
Child terms with annotated genes: Phytohormone action > abscisic acid (43); Phytohormone action > signalling peptides (154); Phytohormone action > auxin (77); Phytohormone action > brassinosteroid (36); Phytohormone action > cytokinin (58); Phytohormone action > ethylene (33); Phytohormone action > gibberellin (41); Phytohormone action > jasmonic acid (29); Phytohormone action > salicylic acid (12); Phytohormone action > strigolactone (20)

Phytohormone action > abscisic acid (43):
- Ciclev10027552m.g
- Ciclev10027682m.g
- LOC18031746 (magnesium-chelatase subunit ChlH, chloroplastic)
- LOC18032099 (abscisic acid receptor PYL8)
- LOC18032346 (9-cis-epoxycarotenoid dioxygenase NCED6, chloroplastic)
- LOC18033242 (molybdenum cofactor sulfurase)
- LOC18033641 (abscisic acid 8'-hydroxylase 4)
- LOC18033897 (abscisic-aldehyde oxidase)
- LOC18034107 (ABC transporter G family member 31)
- LOC18034272 (indole-3-acetaldehyde oxidase)
- LOC18034831 (protein FAF-like, chloroplastic)
- LOC18035489 (E3 ubiquitin-protein ligase SDIR1)
- LOC18035645 (abscisic acid 8'-hydroxylase 2)
- LOC18036716 (abscisic acid 8'-hydroxylase 4)
- LOC18036737 (zeaxanthin epoxidase, chloroplastic)
- LOC18036921 (zeaxanthin epoxidase, chloroplastic)
- LOC18037418 (protein phosphatase 2C 16)
- LOC18038698 (protein C2-DOMAIN ABA-RELATED 1)
- LOC18038883 (xanthoxin dehydrogenase)
- LOC18039410 (protein ABA DEFICIENT 4, chloroplastic)
- LOC18039469 (abscisic acid receptor PYR1)
- LOC18039631 (abscisic acid receptor PYL4)
- LOC18039758 (abscisic acid 8'-hydroxylase 1)
- LOC18040779 (E3 ubiquitin-protein ligase KEG)
- LOC18042041 (abscisic acid 8'-hydroxylase 4)
- LOC18043519 (abscisic acid receptor PYL4)
- LOC18043800 (E3 ubiquitin-protein ligase SDIR1)
- LOC18044968 (protein NRT1/ PTR FAMILY 4.2)
- LOC18045100 (protein NEOXANTHIN-DEFICIENT 1)
- LOC18045169 (protein NRT1/ PTR FAMILY 4.6)
- LOC18045312 (GPCR-type G protein COLD1)
- LOC18046011 (9-cis-epoxycarotenoid dioxygenase NCED3, chloroplastic)
- LOC18047770 (protein NRT1/ PTR FAMILY 4.6)
- LOC18048127 (abscisic acid receptor PYL8)
- LOC18049819 (abscisic acid receptor PYL9)
- LOC18050641 (probable 9-cis-epoxycarotenoid dioxygenase NCED5, chloroplastic)
- LOC18051091 (E3 ubiquitin-protein ligase RHA2A)
- LOC18053497 (protein C2-DOMAIN ABA-RELATED 7)
- LOC18054398 (abscisic acid receptor PYL2)
- LOC18055297 (pentatricopeptide repeat-containing protein At5g11310, mitochondrial)
- LOC18055604 (E3 ubiquitin-protein ligase AIP2)
- LOC18055755 (probable protein phosphatase 2C 53)
- LOC18056063 (protein C2-DOMAIN ABA-RELATED 4)

Phytohormone action > signalling peptides (154):
LOC18054664, Ciclev10017961m.g, LOC18054795, LOC18043076, Ciclev10024057m.g, Ciclev10033191m.g, LOC18047210, LOC18033446, LOC18033848, LOC18050061, Ciclev10017355m.g, LOC18045123, LOC18055211, LOC18040170, Ciclev10023861m.g, Ciclev10018148m.g, Ciclev10026873m.g, Ciclev10030160m.g, Ciclev10017647m.g, LOC18039760, LOC18031642, Ciclev10010639m.g, LOC18040389, Ciclev10023163m.g, LOC18032311,
Ciclev10004265m.g, LOC18034749, Ciclev10010462m.g, LOC18040420, LOC18049000, LOC18055352, LOC18049287, LOC18041676, Ciclev10024896m.g, LOC18055209, Ciclev10002816m.g, LOC18046106, LOC18050660, Ciclev10002926m.g, LOC18038199, LOC18032650, Ciclev10006262m.g, LOC18053149, Ciclev10010585m.g, Ciclev10023001m.g, Ciclev10018198m.g, LOC18036807, Ciclev10010548m.g, LOC18037848, LOC18032240,
LOC18043676, LOC18052640, LOC18052587, LOC18039324, LOC18034006, LOC18037346, LOC18038673, Ciclev10026869m.g, Ciclev10017256m.g, LOC18032123, LOC18035773, LOC18054181, Ciclev10033379m.g, LOC18037049, LOC18034217, LOC18052778, Ciclev10006815m.g, LOC18036374, Ciclev10003632m.g, LOC18039623, Ciclev10023606m.g, LOC18051671, LOC18045649, Ciclev10006202m.g, LOC18044358,
LOC18044915, Ciclev10018080m.g, LOC18035030, LOC18054086, Ciclev10013196m.g, Ciclev10027212m.g, LOC18033909, LOC18046558, LOC18041404, Ciclev10023081m.g, LOC18036023, LOC18035804, LOC18033079, Ciclev10013642m.g, LOC18040636, LOC18042554, Ciclev10010319m.g, LOC18054118, LOC18042793, Ciclev10003592m.g, LOC18054946, LOC18042772, LOC18051873, LOC18035331, LOC18043495,
LOC18042392, LOC18050629, Ciclev10010198m.g, LOC18045191, LOC18051525, Ciclev10017790m.g, Ciclev10027209m.g, LOC18051329, Ciclev10000119m.g, LOC18039322, LOC18046697, LOC18039840, LOC18036329, LOC18055492, LOC18055350, Ciclev10027106m.g, LOC18037711, LOC18045346, LOC18043683, LOC18053700, LOC18041852, LOC18054784, LOC18040169, Ciclev10033604m.g, LOC18033515,
LOC18051616, LOC18056106, LOC18055349, LOC18032679, LOC18036769, LOC18043897, LOC18050002, LOC18037486, LOC18033950, LOC18049159, Ciclev10006252m.g, LOC18051838, LOC18033658, LOC18034177, Ciclev10017994m.g, LOC18036691, LOC18046968, LOC18034567, LOC18031782, Ciclev10006668m.g, LOC18040793, LOC18037406, LOC18048628, LOC18038174, LOC18054835,
Ciclev10003011m.g, LOC18047042, LOC18034807, Ciclev10018043m.g

Phytohormone action > auxin (77):
LOC18053902, LOC18046549, LOC18036412, LOC18039138, LOC18040807, LOC18045075, LOC18040054, LOC18053121, LOC18054873, LOC18046975, LOC18045827, LOC18035868, LOC18032700, LOC18050277, LOC18055059, LOC18053986, LOC18052162, LOC18038948, Ciclev10024499m.g, LOC18039929, LOC18038230, LOC18050160, LOC18036629, LOC18042139, LOC18037129,
LOC18042020, LOC18055899, LOC18042933, LOC18038853, LOC18045266, LOC18054772, LOC18036413, LOC18056065, LOC18042843, LOC18054358, LOC18041942, LOC18047002, LOC18055379, LOC18054200, LOC18041054, Ciclev10003371m.g, LOC18032009, LOC18033692, LOC18046344, LOC18048166, LOC18053574, LOC18040808, LOC18046345, Ciclev10006600m.g, LOC18035901,
LOC18056044, LOC18042132, LOC18048164, LOC18036506, LOC18033124, LOC18052602, LOC18053209, LOC18055646, LOC18035887, LOC18055640, LOC18055782, Ciclev10013526m.g, LOC18031625, LOC18033158, LOC18048027, LOC18045853, LOC18041291, LOC18044870, LOC18055693, LOC18055290, LOC18055510, LOC18036454, LOC18052751, LOC18054871, LOC18041149,
LOC18052163, LOC18054532

Phytohormone action > brassinosteroid (36):
- LOC18033003 (serine/threonine-protein kinase BRI1-like 2)
- LOC18034030 (probable serine/threonine-protein kinase BSK3)
- LOC18034165 (probable serine/threonine-protein kinase At4g35230)
- LOC18035487 (serine/threonine-protein phosphatase BSL3)
- LOC18035850 (protein BRASSINOSTEROID INSENSITIVE 1)
- LOC18036928 (LRR receptor kinase BAK1)
- LOC18036987 (3-epi-6-deoxocathasterone 23-monooxygenase)
- LOC18037059 (cytochrome P450 90B1)
- LOC18037216 (BES1/BZR1 homolog protein 2)
- LOC18037301 (LRR receptor kinase SERK2)
- LOC18037868 (3-epi-6-deoxocathasterone 23-monooxygenase)
- LOC18038016 (cytochrome P450 85A)
- LOC18039674 (protein BRASSINAZOLE-RESISTANT 1)
- LOC18039784 (probable serine/threonine-protein kinase BSK3)
- LOC18039920 (steroid 5-alpha-reductase DET2)
- LOC18040224 (BRI1 kinase inhibitor 1)
- LOC18040424 (protein BRASSINAZOLE-RESISTANT 1)
- LOC18041563 (somatic embryogenesis receptor kinase 2)
- LOC18041991 (BRASSINOSTEROID INSENSITIVE 1-associated receptor kinase 1)
- LOC18042615 (probable serine/threonine-protein kinase At4g35230)
- LOC18044077 (cytochrome P450 90A1)
- LOC18044268 (cytochrome P450 85A1)
- LOC18044368 (cytosolic sulfotransferase 12)
- LOC18046794 (TPR repeat-containing thioredoxin TTL1)
- LOC18046884 (serine/threonine-protein phosphatase BSL1)
- LOC18046914 (probable serine/threonine-protein kinase At4g35230)
- LOC18047408 (probable serine/threonine-protein kinase At5g41260)
- LOC18047981 (BES1/BZR1 homolog protein 4)
- LOC18049549 (probable serine/threonine-protein kinase At5g41260)
- LOC18051251 (shaggy-related protein kinase eta)
- LOC18051958 (shaggy-related protein kinase eta)
- LOC18051993 (inactive TPR repeat-containing thioredoxin TTL3)
- LOC18053236 (BES1/BZR1 homolog protein 4)
- LOC18053754 (brassinosteroid-related acyltransferase 1)
- LOC18054800 (receptor-like protein kinase BRI1-like 3)
- LOC18054829 (cytochrome P450 734A1)

Phytohormone action > cytokinin (58):
LOC18042595, LOC18033392, LOC18052080, LOC18032939, LOC18031319, LOC18034215, Ciclev10033605m.g, LOC18054484, LOC18043856, LOC18033346, LOC18039368, LOC18033751, LOC18050916, LOC18043925, LOC18034838, LOC18044255, LOC18032320, LOC18033290, LOC18055306, LOC18037015, LOC18052904, LOC18048809, LOC18032582, LOC18042432, LOC18045063,
LOC18036726, LOC18042746, LOC18034687, Ciclev10010210m.g, LOC18035975, LOC18055768, LOC18037619, LOC18031300, Ciclev10018345m.g, LOC18033187, LOC18055058, LOC18053755, LOC18035062, LOC18053299, LOC18051150, LOC18054481, LOC18054483, LOC18042408, LOC18039496, LOC18046752, LOC18043082, LOC18049835, LOC18031346, LOC18047462, LOC18054074,
LOC18049926, LOC18041892, LOC18033337, LOC18043506, LOC18038685, LOC18044998, LOC18043878, Ciclev10030222m.g

Phytohormone action > ethylene (33):
Ciclev10006368m.g, Ciclev10010190m.g, Ciclev10017431m.g, LOC18031847, LOC18035411, LOC18036095, LOC18036577, LOC18037192, LOC18038324, LOC18039447, LOC18040475, LOC18040526, LOC18042069, LOC18042998, LOC18043186, LOC18044397, LOC18046012, LOC18046436, LOC18046821, LOC18047706, LOC18047762, LOC18047872, LOC18048242, LOC18050524, LOC18050899,
LOC18050954, LOC18052059, LOC18054509, LOC18054673, LOC18055475, LOC18055533, LOC18055612, LOC18055712

Phytohormone action > gibberellin (41):
Ciclev10000902m.g, Ciclev10001179m.g, Ciclev10001771m.g, Ciclev10010731m.g, Ciclev10017723m.g, Ciclev10023706m.g, LOC18031378, LOC18031903, LOC18032971, LOC18035897, LOC18036059, LOC18039015, LOC18039876, LOC18040899, LOC18041646, LOC18042168, LOC18042293, LOC18043172, LOC18043188, LOC18043757, LOC18044406, LOC18044407, LOC18044645, LOC18044794, LOC18046882,
LOC18046916, LOC18047141, LOC18047751, LOC18049787, LOC18049839, LOC18049951, LOC18050091, LOC18050721, LOC18052039, LOC18052741, LOC18052950, LOC18053286, LOC18053492, LOC18054358, LOC18055294, LOC18055572

Phytohormone action > jasmonic acid (29):
LOC18040363, LOC18044191, LOC18053050, LOC18034223, LOC18053046, LOC18038848, LOC18038849, LOC18045934, Ciclev10018178m.g, LOC18052054, LOC18043839, LOC18047109, LOC18044230, LOC18044018, LOC18039865, LOC18053047, LOC18048884, LOC18048885, LOC18036426, LOC18053048, LOC18049830, LOC18052609, LOC18043819, LOC18034674, LOC18052053,
LOC18039866, LOC18033718, LOC18043081, LOC18049245

Phytohormone action > salicylic acid (12):
Ciclev10033533m.g, LOC18032287, LOC18033347, LOC18033759, LOC18034886, LOC18036879, LOC18045525, LOC18045545, LOC18045928, LOC18048054, LOC18048055, LOC18054493

Phytohormone action > strigolactone (20):
Ciclev10026180m.g, LOC18032578, LOC18033680, LOC18035847, LOC18035923, LOC18038274, LOC18040869, LOC18042116, LOC18043980, LOC18045104, LOC18047995, LOC18051234, LOC18051946, LOC18052256, LOC18054624, LOC18054865, LOC18055000, LOC18055011, LOC18055012, LOC18055659
